Organism: Helianthus annuus
Source: SunflowerCyc enzyme list, placed on PMN pathways by enzyme name (computationally predicted pathway/genome database)

Steps:
1. coenzyme A + propanoate + ATP => propanoyl-CoA + diphosphate + AMP (EC 6.2.1.17)
   enzyme: propanoate:CoA ligase (AMP-forming), encoded by HanXRQChr02g0043201
2. propanoyl-CoA + an oxidized electron-transfer flavoprotein + H+ => acryloyl-CoA + a reduced electron-transfer flavoprotein (EC 1.3.8.1)
   no enzyme is linked to this step in the database
3. acryloyl-CoA + H2O <=> 3-hydroxypropanoyl-CoA (EC 4.2.1.116)
   no enzyme is linked to this step in the database
4. 3-hydroxypropanoyl-CoA + H2O => H+ + 3-hydroxypropanoate + coenzyme A (EC 3.1.2.4)
   no enzyme is linked to this step in the database
5. 3-hydroxypropanoate + NAD+ => 3-oxopropanoate + NADH + H+ (EC 1.1.1.59)
   no enzyme is linked to this step in the database
6. 3-oxopropanoate + L-alanine => β-alanine + pyruvate (EC 2.6.1.18)
   no enzyme is linked to this step in the database

Genes (1): HanXRQChr02g0043201

The pathway described above is: β-alanine biosynthesis II

Identifier: PWY-3941
Synonyms: β-alanine biosynthesis from proprionate
Pathway class: β Alanine Biosynthesis
Evidence in the reference record: curator inference

Summary (from the reference record of this pathway):
General information: The existence of a biosynthetic pathway from propionate leading to the formation of β-alanine has been shown to exist in bacteria and plants [PMID 13905315]. In several plants, the synthesis of β-alanine from propionate has been shown by radiotracer ([14C]-propionate) experiments [PMID 13905315]. The exact intermediate steps of the biosynthesis are uncertain and almost no enzyme information is available for this pathway at the time of this review.
